# Cellular respiration > oxidative phosphorylation > cytochrome c oxidase complex > accessory assembly components > metallochaperone component HCC/SCO1

Organism: Chenopodium quinoa
Source: MapMan bin assignment (PLAZA 5.0)

Genes assigned to this bin (4):
- LOC110717437 (protein SCO1 homolog 2, mitochondrial-like)
- LOC110682198 (protein SCO1 homolog 2, mitochondrial-like)
- AUR62030482
- LOC110733925 (protein SCO1 homolog 1, mitochondrial-like)

Identifier: 2.4.5.2.9
Parent bin: Cellular respiration > oxidative phosphorylation > cytochrome c oxidase complex > accessory assembly components
